Glycerol degradation via glycerol kinase pathway in Acidocella aminolytica 101 = DSM 11237

Class: Polyol metabolism. Proteins placed by automatic annotation (unreviewed entries).

Sub-pathway: sn-glycerol 3-phosphate from glycerol
Step 1 of 1: glycerol kinase (EC 2.7.1.30). Genes: glpK (Aam_253_002, A0A0D6PKT3)
  glycerol + ATP = sn-glycerol 3-phosphate + ADP + H(+) [RHEA:21644]
